One subsystem of AGORA2 Microbacterium gubbeenense DSM 15944, a genome-scale metabolic model of Microbacterium gubbeenense DSM 15944, version 2.01: 4 reactions and 4 genes.
Reactions are grouped by the subsystem they have in other AGORA2 strains.

1. galactarate dehydratase, EC 4.2.1.42
   D-Galactarate -> 5-Dehydro-4-deoxy-D-glucarate + H2O  (cytoplasm)
   Genes: g.207197.CDS.1437
   MetaNetX MNXR2498

2. 5-Dehydro-4-deoxy-D-glucarate hydro-lyase (decarboxylating), irreversible
   5-Dehydro-4-deoxy-D-glucarate + H+ -> 2,5-Dioxopentanoate + CO2 + H2O  (cytoplasm)
   Genes: g.207197.CDS.418

3. glucarate dehydratase, EC 4.2.1.40
   D-glucarate(2-) -> 5-Dehydro-4-deoxy-D-glucarate + H2O  (cytoplasm)
   Genes: g.207197.CDS.634 or g.207197.CDS.405
   MetaNetX MNXR2675

4. D-glucarate hydro-lyase, EC 4.2.1.40
   D-glucarate(2-) -> 2-Dehydro-3-deoxy-D-glucarate + H2O  (cytoplasm)
   Genes: g.207197.CDS.634 or g.207197.CDS.405
   MetaNetX MNXR17798

Subsystem: Ascorbate and aldarate metabolism